One subsystem of EMBL GEMs Varibaculum timonense Marseille P3369, a genome-scale metabolic model of Varibaculum timonense Marseille P3369: 9 reactions and 9 genes.
The model file names no subsystems; reactions are grouped by the subsystem or pathway that their identifiers have in BiGG, VMH, KEGG or MetaCyc, so a group may be only a fragment of its pathway.

1. Alanyl aminopeptidase (cys-gly), EC 3.4.13.18
   Cys-Gly + H2O => L-Cysteine + Glycine  (cytosol)
   Genes: WP_080912471.1 or WP_080913857.1 or WP_080914229.1

2. Cysteine Desulfhydrase, EC 4.4.1.8
   L-Cysteine + H2O => Hydrogen sulfide + Ammonium + Pyruvate  (cytosol)
   Genes: WP_080913034.1 or WP_080913693.1 or WP_080913814.1

3. Cysteine desulfurase
   L-Cysteine => L-Alanine + Sulfur  (cytosol)
   Genes: WP_080914229.1

4. Sulfate adenyltransferase, EC 2.7.7.4
   ATP + GTP + H2O + Sulfate => Adenosine 5'-phosphosulfate + GDP + Phosphate + Diphosphate  (cytosol)
   Genes: WP_080912597.1

5. Adenylyl-sulfate kinase, EC 2.7.1.25
   Adenosine 5'-phosphosulfate + ATP => ADP + H+ + 3'-Phosphoadenylyl sulfate  (cytosol)

6. Phosphoadenylyl-sulfate reductase (glutaredoxin), EC 1.8.4.8
   Glutaredoxin (reduced) + 3'-Phosphoadenylyl sulfate => Glutaredoxin (oxidized) + 2 H+ + Adenosine 3',5'-bisphosphate + Sulfite  (cytosol)

7. 3',5'-bisphosphate nucleotidase, EC 3.1.3.7
   H2O + Adenosine 3',5'-bisphosphate => AMP + Phosphate  (cytosol)
   Genes: WP_080912186.1

8. Serine O-acetyltransferase, EC 2.3.1.30
   Acetyl-CoA + L-Serine <=> O-Acetyl-L-serine + CoA  (cytosol)

9. O-acetyl-L-serine sulfhydrylase, EC 2.5.1.47
   O-Acetyl-L-serine + Thiosulfate => Acetate + S-Sulfo-L-cysteine  (cytosol)
   Genes: WP_080912545.1

Subsystem: Cysteine Metabolism